EMBL GEMs Chromobacterium haemolyticum DSM 19808: Transport, Outer Membrane Porin
Organism: Chromobacterium haemolyticum DSM 19808
109 reactions and 5 genes.
The model file names no subsystems; reactions are grouped by the subsystem or pathway that their identifiers have in BiGG, VMH, KEGG or MetaCyc, so a group may be only a fragment of its pathway.

reaction | equation | compartment | EC | gene rule | PMID
23CAMPtex: 23cAMP transport via diffusion (extracellular to periplasm) | 2',3'-Cyclic AMP [extracellular space] <=> 2',3'-Cyclic AMP [periplasm] | several | - | - | -
23CCMPtex: 23cCMP transport via diffusion (extracellular to periplasm) | 2',3'-Cyclic CMP [extracellular space] <=> 2',3'-Cyclic CMP [periplasm] | several | - | - | -
23CGMPtex: 23cGMP transport via diffusion (extracellular to periplasm) | 2',3'-Cyclic GMP [extracellular space] <=> 2',3'-Cyclic GMP [periplasm] | several | - | - | -
23CUMPtex: 23cUMP transport via diffusion (extracellular to periplasm) | 2',3'-Cyclic UMP [extracellular space] <=> 2',3'-Cyclic UMP [periplasm] | several | - | - | -
3hoxpactex: 3 hydroxyphenylacetic acid transport via diffusion extracellular to periplasm | 3 Hydroxyphenylacetic acid [extracellular space] <=> 3 Hydroxyphenylacetic acid [periplasm] | several | - | WP_043640471.1 | -
ACGAL1Ptex: N-acetyl-D-galactosamine 1-phosphate transport via diffusion (extracellular to periplasm) | N-Acetyl-D-galactosamine 1-phosphate [extracellular space] <=> N-Acetyl-D-galactosamine 1-phosphate [periplasm] | several | - | - | -
ACGAM1Ptex: N-acetyl-D-glucosamine 1-phosphate transport via diffusion (extracellular to periplasm) | N-Acetyl-D-glucosamine 1-phosphate [extracellular space] <=> N-Acetyl-D-glucosamine 1-phosphate [periplasm] | several | - | - | -
ACtex: Acetate transport via diffusion (extracellular to periplasm) | Acetate [extracellular space] <=> Acetate [periplasm] | several | - | WP_043632342.1 | -
ADEtex: Adenine transport via diffusion (extracellular to periplasm) | Adenine [extracellular space] <=> Adenine [periplasm] | several | - | - | -
ALLTNtex: Allantoin transport via diffusion (extracellular to periplasm) | Allantoin [extracellular space] <=> Allantoin [periplasm] | several | - | - | -
AMPtex: AMP transport via diffusion (extracellular to periplasm) | AMP [extracellular space] <=> AMP [periplasm] | several | - | - | -
ARBtex: L-arabinose transport via diffusion (extracellular to periplasm) | L-Arabinose [extracellular space] <=> L-Arabinose [periplasm] | several | - | - | -
ASNtex: L-asparagine transport via diffusion (extracellular to periplasm) | L-Asparagine [extracellular space] <=> L-Asparagine [periplasm] | several | - | - | -
BUTSO3tex: Butanesulfonate transport via diffusion (extracellular to periplasm) | Butanesulfonate [extracellular space] <=> Butanesulfonate [periplasm] | several | - | WP_043632342.1 | -
BUTtex: Butyrate transport via diffusion (extracellular to periplasm) | Butyrate (n-C4:0) [extracellular space] <=> Butyrate (n-C4:0) [periplasm] | several | - | WP_043632342.1 | -
CA2tex: Calcium (Ca+2) transport via diffusion (extracellular to periplasm) | Calcium [extracellular space] <=> Calcium [periplasm] | several | 3.6.3.8 | WP_043632342.1 | -
CD2tex: Cadmium (Cd+2) transport via diffusion (extracellular to periplasm) | Cadmium [extracellular space] <=> Cadmium [periplasm] | several | - | WP_043632342.1 | -
CLBtex: Cellobiose transport transport via diffusion extracellular to periplasm | Cellobiose [extracellular space] <=> Cellobiose [periplasm] | several | - | WP_043640471.1 | -
CLBtpp: Cellobiose transport via permease | Cellobiose [periplasm] => Cellobiose [cytosol] | several | - | - | -
CLtex: Chloride (Cl-1) transport via diffusion (extracellular to periplasm) | Chloride [extracellular space] <=> Chloride [periplasm] | several | - | WP_043632342.1 | -
CMPtex: CMP transport via diffusion (extracellular to periplasm) | CMP [extracellular space] <=> CMP [periplasm] | several | - | - | -
CO2tex: CO2 transport via diffusion (extracellular to periplasm) | CO2 [extracellular space] <=> CO2 [periplasm] | several | - | WP_043632342.1 | -
COBALT2tex: Cobalt (Co+2) transport via diffusion (extracellular to periplasm) | Co2+ [extracellular space] <=> Co2+ [periplasm] | several | - | WP_043632342.1 | -
CU2tex: Copper (Cu+2) transport via diffusion (extracellular to periplasm) | Cu2+ [extracellular space] <=> Cu2+ [periplasm] | several | - | WP_043632342.1 | -
CUtex: Copper (Cu+1) transport via diffusion (extracellular to periplasm) | Cu+ [extracellular space] <=> Cu+ [periplasm] | several | - | WP_043632342.1 | -
DAMPtex: DAMP transport via diffusion (extracellular to periplasm) | DAMP [extracellular space] <=> DAMP [periplasm] | several | - | - | -
DARBtex: D-arabinose transport via diffusion (extracellular to periplasm) | D Arabinose [extracellular space] <=> D Arabinose [periplasm] | several | - | WP_043640471.1 | -
DCAtex: Decanoate transport via diffusion (extracellular to periplasm) | Decanoate (n-C10:0) [extracellular space] <=> Decanoate (n-C10:0) [periplasm] | several | - | - | -
DCMPtex: DCMP transport via diffusion (extracellular to periplasm) | DCMP [extracellular space] <=> DCMP [periplasm] | several | - | - | -
DGMPtex: DGMP transport via diffusion (extracellular to periplasm) | DGMP [extracellular space] <=> DGMP [periplasm] | several | - | - | -
DGSNtex: Deoxyguanosine transport via diffusion (extracellular to periplasm) | Deoxyguanosine [extracellular space] <=> Deoxyguanosine [periplasm] | several | - | - | -
DIMPtex: DIMP transport via diffusion (extracellular to periplasm) | DIMP [extracellular space] <=> DIMP [periplasm] | several | - | - | -
DINStex: Deoxyinosine transport via diffusion (extracellular to periplasm) | Deoxyinosine [extracellular space] <=> Deoxyinosine [periplasm] | several | - | - | -
D_LACtex: D-lactate transport via diffusion (extracellular to periplasm) | D-Lactate [extracellular space] <=> D-Lactate [periplasm] | several | - | - | -
DTMPtex: DTMP transport via diffusion (extracellular to periplasm) | DTMP [extracellular space] <=> DTMP [periplasm] | several | - | - | -
DUMPtex: DUMP transport via diffusion (extracellular to periplasm) | DUMP [extracellular space] <=> DUMP [periplasm] | several | - | - | -
ETHAtex: Ethanolamine transport via diffusion (extracellular) | Ethanolamine [extracellular space] <=> Ethanolamine [periplasm] | several | - | - | -
ETHSO3tex: Ethanesulfonate transport via diffusion (extracellular to periplasm) | Ethanesulfonate [extracellular space] <=> Ethanesulfonate [periplasm] | several | - | WP_043632342.1 | -
ETOHtex: Ethanol transport via diffusion (extracellular to periplasm) | Ethanol [extracellular space] <=> Ethanol [periplasm] | several | - | WP_043632342.1 | -
FE2tex: Iron (II) transport via diffusion (extracellular to periplasm) | Fe2+ [extracellular space] <=> Fe2+ [periplasm] | several | - | WP_043632342.1 | -
FE3tex: Iron (III) transport via diffusion (extracellular to periplasm) | Fe3+ [extracellular space] <=> Fe3+ [periplasm] | several | - | WP_043632342.1 | -
FORtex: Formate transport via diffusion (extracellular to periplasm) | Formate [extracellular space] <=> Formate [periplasm] | several | - | WP_043632342.1 | -
FRUtex: D-fructose transport via diffusion (extracellular to periplasm) | D-Fructose [extracellular space] <=> D-Fructose [periplasm] | several | - | - | -
FUMtex: Fumarate transport via diffusion (extracellular to periplasm) | Fumarate [extracellular space] <=> Fumarate [periplasm] | several | - | - | -
G3PCtex: Glycero-3-phosphocholine transport via diffusion (extracellular to periplasm) | Sn-Glycero-3-phosphocholine [extracellular space] <=> Sn-Glycero-3-phosphocholine [periplasm] | several | - | - | -
G3PEtex: Glycero-3-phosphoethanolamine transport via diffusion (extracellular to periplasm) | Sn-Glycero-3-phosphoethanolamine [extracellular space] <=> Sn-Glycero-3-phosphoethanolamine [periplasm] | several | - | - | -
G3PItex: Glycero-3-phospho-1-inositol transport via diffusion (extracellular to periplasm) | Sn-Glycero-3-phospho-1-inositol [extracellular space] <=> Sn-Glycero-3-phospho-1-inositol [periplasm] | several | - | - | -
G3PStex: Glycerophosphserine transport via diffusion (extracellular to periplasm) | Glycerophosphoserine [extracellular space] <=> Glycerophosphoserine [periplasm] | several | - | - | -
GAL1Ptex: D-galactose 1-phosphate transport via diffusion (extracellular to periplasm) | Alpha-D-Galactose 1-phosphate [extracellular space] <=> Alpha-D-Galactose 1-phosphate [periplasm] | several | - | - | -
GLCNtex: D-gluconate transport via diffusion (extracellular to periplasm) | D-Gluconate [extracellular space] <=> D-Gluconate [periplasm] | several | - | - | -
GLCtex: Glucose transport via diffusion (extracellular to periplasm) | D-Glucose [extracellular space] <=> D-Glucose [periplasm] | several | - | WP_081555160.1 or WP_081574653.1 | -
GLCUR1Ptex: D-glucuronate 1-phosphate transport via diffusion (extracellular to periplasm) | D-Glucuronate 1-phosphate [extracellular space] <=> D-Glucuronate 1-phosphate [periplasm] | several | - | - | -
GLCURtex: D-glucuronat transport via diffusion (extracellular to periplasm) | D-Glucuronate [extracellular space] <=> D-Glucuronate [periplasm] | several | - | WP_043632342.1 | -
GLYBtex: Glycine betaine transport via diffusion (extracellular to periplasm) | Glycine betaine [extracellular space] <=> Glycine betaine [periplasm] | several | - | - | -
GLYCtex: Glycerol transport via diffusion (extracellular to periplasm) | Glycerol [extracellular space] <=> Glycerol [periplasm] | several | - | WP_043632342.1 or WP_081555160.1 | -
GMPtex: GMP transport via diffusion (extracellular to periplasm) | GMP [extracellular space] <=> GMP [periplasm] | several | - | - | -
GSNtex: Guanosine transport via diffusion (extracellular to periplasm) | Guanosine [extracellular space] <=> Guanosine [periplasm] | several | - | - | -
H2Otex: H2O transport via diffusion (extracellular to periplasm) | H2O [extracellular space] <=> H2O [periplasm] | several | - | WP_043632342.1 or WP_043638494.1 (can also be spontaneous) | -
H2tex: Hydrogen transport via diffusion (extracellular to periplasm) | H2 [extracellular space] <=> H2 [periplasm] | several | - | WP_043632342.1 | -
Htex: Proton transport via diffusion (extracellular to periplasm) | H+ [extracellular space] <=> H+ [periplasm] | several | - | WP_043632342.1 | -
HXAtex: Hexanoate transport via diffusion (extracellular to periplasm) | Hexanoate (n-C6:0) [extracellular space] <=> Hexanoate (n-C6:0) [periplasm] | several | - | - | -
HYXNtex: Hypoxanthine transport via diffusion (extracellular to periplasm) | Hypoxanthine [extracellular space] <=> Hypoxanthine [periplasm] | several | - | WP_043632342.1 | -
ICITtex: Citrate transport via diffusion extracellular to periplasm | Isocitrate [extracellular space] <=> Isocitrate [periplasm] | several | - | - | -
ILEtex: L-isoleucine transport via diffusion (extracellular to periplasm) | L-Isoleucine [extracellular space] <=> L-Isoleucine [periplasm] | several | - | WP_043632342.1 | -
IMPtex: IMP transport via diffusion (extracellular to periplasm) | IMP [extracellular space] <=> IMP [periplasm] | several | - | - | -
INSTtex: Inositol transport via diffusion (extracellular to periplasm) | Myo-Inositol [extracellular space] <=> Myo-Inositol [periplasm] | several | - | - | -
ISETACtex: Isethionate transport via diffusion (extracellular to periplasm) | Isethionic acid [extracellular space] <=> Isethionic acid [periplasm] | several | - | WP_043632342.1 | -
Ktex: Potassium transport via diffusion (extracellular to periplasm) | Potassium [extracellular space] <=> Potassium [periplasm] | several | - | WP_043632342.1 | -
LALALGLUtex: L-alanyl-L-glutamate transport via diffusion (extracellular to periplasm) | L-alanine-L-glutamate [extracellular space] <=> L-alanine-L-glutamate [periplasm] | several | - | - | -
LEUtex: L-leucine transport via diffusion (extracellular to periplasm) | L-Leucine [extracellular space] <=> L-Leucine [periplasm] | several | - | WP_043632342.1 | -
L_LACtex: L-lactate transport via diffusion (extracellular to periplasm) | L-Lactate [extracellular space] <=> L-Lactate [periplasm] | several | - | - | -
LYStex: L-lysine transport via diffusion (extracellular to periplasm) | L-Lysine [extracellular space] <=> L-Lysine [periplasm] | several | - | WP_043632342.1 | -
MELIBtex: Melibiose transport via diffusion (extracellular to periplasm) | Melibiose [extracellular space] <=> Melibiose [periplasm] | several | - | - | -
MEOHtex: Methanol transport via diffusion (extracellular to periplasm) | Methanol [extracellular space] <=> Methanol [periplasm] | several | - | WP_043632342.1 | -
MG2tex: Magnesium (Mg+2) transport via diffusion (extracellular to periplasm) | Magnesium [extracellular space] <=> Magnesium [periplasm] | several | - | WP_043632342.1 | -
MNtex: Manganese (Mn+2) transport via diffusion (extracellular to periplasm) | Mn2+ [extracellular space] <=> Mn2+ [periplasm] | several | - | WP_043632342.1 | -
MOBDtex: Molybdate transport via diffusion (extracellular to periplasm) | Molybdate [extracellular space] <=> Molybdate [periplasm] | several | - | WP_043632342.1 | -
MSO3tex: Methanesulfonate transport via diffusion (extracellular to periplasm) | Methanesulfonate [extracellular space] <=> Methanesulfonate [periplasm] | several | - | WP_043632342.1 | -
N2Otex: Nitrious oxide transport via diffusion (extracellular to periplasm) | Nitrous oxide [extracellular space] <=> Nitrous oxide [periplasm] | several | - | - | -
NAtex: Sodium transport via diffusion (extracellular to periplasm) | Sodium [extracellular space] <=> Sodium [periplasm] | several | - | WP_043632342.1 | -
NH4tex: Ammonia transport via diffusion (extracellular to periplasm) | Ammonium [extracellular space] <=> Ammonium [periplasm] | several | - | WP_043632342.1 (can also be spontaneous) | -
NI2tex: Nickel transport via diffusion (extracellular to periplasm) | Nickel [extracellular space] <=> Nickel [periplasm] | several | - | WP_043632342.1 | -
NO2tex: Nitrite transport via diffusion (extracellular to periplasm) | Nitrite [extracellular space] <=> Nitrite [periplasm] | several | - | WP_043632342.1 | -
NO3tex: Nitrate transport via diffusion (extracellular to periplasm) | Nitrate [extracellular space] <=> Nitrate [periplasm] | several | - | WP_043632342.1 | -
OAAtex: Oxaloacetate transport via diffusion extracellular to periplasm | Oxaloacetate [extracellular space] <=> Oxaloacetate [periplasm] | several | 5.3.2.2 | - | -
OCTAtex: Octanoate transport via diffusion (extracellular to periplasm) | Octanoate (n-C8:0) [extracellular space] <=> Octanoate (n-C8:0) [periplasm] | several | - | - | -
OROTtex: Orotate transport via diffusion (extracellular to periplasm) | Orotate [extracellular space] <=> Orotate [periplasm] | several | - | - | -
PHEtex: L-phenylalanine transport via diffusion (extracellular to periplasm) | L-Phenylalanine [extracellular space] <=> L-Phenylalanine [periplasm] | several | - | - | -
PItex: Phosphate transport via diffusion (extracellular to periplasm) | Phosphate [extracellular space] <=> Phosphate [periplasm] | several | - | WP_043632342.1 | -
PPAtex: Propionate transport via diffusion | Propionate (n-C3:0) [extracellular space] <=> Propionate (n-C3:0) [periplasm] | several | - | WP_043632342.1 | -
PROGLYtex: L-Prolinylglycine transport via diffusion (extracellular to periplasm) | L-Prolinylglycine [extracellular space] <=> L-Prolinylglycine [periplasm] | several | - | - | -
PYRtex: Pyruvate transport via diffusion (extracellular to periplasm) | Pyruvate [extracellular space] <=> Pyruvate [periplasm] | several | - | WP_043632342.1 | -
RAFFtex: Raffinose transport transport via diffusion extracellular to periplasm | Raffinose [extracellular space] <=> Raffinose [periplasm] | several | - | WP_043640471.1 | -
RIBtex: Ribose transport via diffusion (extracellular to periplasm) | D-Ribose [extracellular space] <=> D-Ribose [periplasm] | several | - | - | -
SO3tex: Sulfite transport via diffusion (extracellular to periplasm) | Sulfite [extracellular space] <=> Sulfite [periplasm] | several | - | WP_043632342.1 | -
SO4tex: Sulfate transport via diffusion (extracellular to periplasm) | Sulfate [extracellular space] <=> Sulfate [periplasm] | several | - | WP_043632342.1 | -
TARTRDtex: D-tartrate transport via diffusion (extracellular to periplasm) | D-tartrate [extracellular space] <=> D-tartrate [periplasm] | several | - | - | -
TAURtex: Taurine transport via diffusion (extracellular to periplasm) | Taurine [extracellular space] <=> Taurine [periplasm] | several | - | WP_043632342.1 | -
THRtex: L-threonine transport via diffusion (extracellular to periplasm) | L-Threonine [extracellular space] <=> L-Threonine [periplasm] | several | - | - | -
TRPtex: L-tryptophan transport via diffusion (extracellular to periplasm) | L-Tryptophan [extracellular space] <=> L-Tryptophan [periplasm] | several | - | - | -
TSULtex: Thiosulfate transport via diffusion (extracellular to periplasm) | Thiosulfate [extracellular space] <=> Thiosulfate [periplasm] | several | - | WP_043632342.1 | -
UACGAMtex: UDP-N-acetyl-D-glucosamine transport via diffusion (extracellular to periplasm) | UDP-N-acetyl-D-glucosamine [extracellular space] <=> UDP-N-acetyl-D-glucosamine [periplasm] | several | - | - | -
UDPACGALtex: UDP-N-acetyl-D-galactosamine transport via diffusion (extracellular to periplasm) | UDP-N-acetyl-D-galactosamine [extracellular space] <=> UDP-N-acetyl-D-galactosamine [periplasm] | several | - | - | -
UDPGALtex: UDPgalactose transport via diffusion (extracellular to periplasm) | UDPgalactose [extracellular space] <=> UDPgalactose [periplasm] | several | - | - | -
UDPGLCURtex: UDP-D-glucuronate transport via diffusion (extracellular to periplasm) | UDP-D-glucuronate [extracellular space] <=> UDP-D-glucuronate [periplasm] | several | - | - | -
UDPGtex: UDPglucose transport via diffusion (extracellular to periplasm) | UDPglucose [extracellular space] <=> UDPglucose [periplasm] | several | - | - | -
VALtex: L-valine transport via diffusion (extracellular to periplasm) | L-Valine [extracellular space] <=> L-Valine [periplasm] | several | - | WP_043632342.1 | -
XMPtex: XMP transport via diffusion (extracellular to periplasm) | Xanthosine 5'-phosphate [extracellular space] <=> Xanthosine 5'-phosphate [periplasm] | several | - | - | -
Zn2tex: Zinc (Zn+2) transport via diffusion (extracellular to periplasm) | Zinc [extracellular space] <=> Zinc [periplasm] | several | - | WP_043632342.1 | -

Genes: WP_043640471.1, WP_043632342.1, WP_081555160.1, WP_081574653.1, WP_043638494.1